A KEGG organism pathway
Organism: Azospirillum humicireducens (Prokaryotes > Bacteria > Alphaproteobacteria > Azospirillum)
The steps and any description are KEGG's general ones. This genome's genes are matched to them by orthology.

Interactions and regulation (reference wiring, genes placed by orthology):
  A6A40_06385 [prtC] inhibits LL-37.
  A6A40_06485 [acrA] group (A6A40_06485 [acrA], A6A40_14295 [acrA], A6A40_16075 [acrA], A6A40_18160 [acrA], A6A40_19270 [acrA], A6A40_21990 [acrA]) binds A6A40_06490 [acrB] group (A6A40_06490 [acrB], A6A40_14290 [acrB], A6A40_16080 [acrB], A6A40_18155 [acrB], A6A40_19265 [acrB], A6A40_21985 [acrB]).
  The complex of A6A40_06485 [acrA] group + A6A40_06490 [acrB] group binds A6A40_06645 [tolC]/A6A40_13245 [tolC]/A6A40_23085 [tolC].
  A6A40_04580 [lpxA] activates KDO2-lipid A.

Genes:
  A6A40_06385: protease [K01406; EC 3.4.24.40]
  A6A40_01600: N-acetylmuramoyl-L-alanine amidase [K01448; EC 3.5.1.28]
  A6A40_21525: N-acetylmuramoyl-L-alanine amidase [K01448; EC 3.5.1.28]
  A6A40_20195: L,D-transpeptidase [K19236]
  A6A40_04145: DegQ family serine endoprotease [K04771; EC 3.4.21.107]
  A6A40_06690: serine protease [K04771; EC 3.4.21.107]
  A6A40_13340: DegQ family serine endoprotease [K04771; EC 3.4.21.107]
  A6A40_06485: efflux RND transporter periplasmic adaptor subunit [K03585]
  A6A40_14295: efflux RND transporter periplasmic adaptor subunit [K03585]
  A6A40_16075: efflux RND transporter periplasmic adaptor subunit [K03585]
  A6A40_18160: efflux transporter periplasmic adaptor subunit [K03585]
  A6A40_19270: efflux transporter periplasmic adaptor subunit [K03585]
  A6A40_21990: efflux transporter periplasmic adaptor subunit [K03585]
  A6A40_06490: AcrB/AcrD/AcrF family protein [K18138]
  A6A40_14290: hydrophobe/amphiphile efflux-1 family RND transporter [K18138]
  A6A40_16080: RND transporter [K18138]
  A6A40_18155: multidrug transporter AcrB [K18138]
  A6A40_19265: hypothetical protein [K18138]
  A6A40_21985: multidrug transporter AcrB [K18138]
  A6A40_06645: hypothetical protein [K12340]
  A6A40_13245: hypothetical protein [K12340]
  A6A40_23085: TolC family protein [K12340]
  A6A40_04580: acyl-ACP--UDP-N-acetylglucosamine O-acyltransferase [K00677; EC 2.3.1.129]

This pathway is Cationic antimicrobial peptide (CAMP) resistance - Azospirillum humicireducens.
KEGG pathway ahu01503
Class: Human Diseases > Drug resistance: antimicrobial
